MapMan bin: Protein modification > targeting peptide maturation > endomembrane system > SPC endoplasmic signal peptidase complex > catalytic component SEC11
Species: Citrus clementina
Database: MapMan bin assignment (PLAZA 5.0)
Identifier: 18.11.1.1.1
Parent bin: Protein modification > targeting peptide maturation > endomembrane system > SPC endoplasmic signal peptidase complex

Genes assigned to this bin (2):
- LOC18037259 (signal peptidase complex catalytic subunit SEC11A)
- LOC18055172 (signal peptidase complex catalytic subunit SEC11A)
